Organism: Oryza glaberrima
Source: OglaberrimaCyc enzyme list, placed on PMN pathways by enzyme name (computationally predicted pathway/genome database)

Reactions in order:
1. NAD(P)H + 2-oxoglutarate + ammonium + H+ <=> NAD(P)+ + H2O + L-glutamate (EC 1.4.1.3)
   enzyme: glutamate dehydrogenase, encoded by ORGLA04G0175100, ORGLA02G0223600, ORGLA01G0159900
2. L-glutamate + ATP => γ-L-glutamyl 5-phosphate + ADP (EC 2.7.2.11)
   enzyme: glutamate 5-kinase, encoded by ORGLA01G0310900, ORGLA05G0163900
3. γ-L-glutamyl 5-phosphate + NADPH + H+ => L-glutamate 5-semialdehyde + phosphate + NADP+ (EC 1.2.1.41)
   enzyme: glutamate-5-semialdehyde dehydrogenase, encoded by ORGLA01G0310900, ORGLA05G0163900
4. L-glutamate + L-glutamate 5-semialdehyde => L-ornithine + 2-oxoglutarate (EC 2.6.1.13)
   enzyme: ornithine aminotransferase, encoded by ORGLA03G0254900

Genes (6): ORGLA04G0175100, ORGLA02G0223600, ORGLA01G0159900, ORGLA01G0310900, ORGLA05G0163900, ORGLA03G0254900

This is the pathway L-ornithine biosynthesis II

Identifier: ARGININE-SYN4-PWY
Pathway class: L-Ornithine Biosynthesis
Evidence in the reference record: computational

Summary (from the reference record of this pathway):
General Background L-ornithine is an amino acid, but it is not a component of proteins nor is it coded for by DNA. In mammals, it plays a role in the urea cycle for the disposal of ammonia where it is synthesized from L-arginine by arginase 1. It is also a precursor of L-arginine synthesis in the urea cycle and nitric oxide biosynthesis II (mammals). The initial steps of ornithine biosynthesis in lower organisms proceeds either via N acetylated intermediates or the use of a dedicated carrier protein to protect the intermediates. This is presumed to prevent the spontaneous cyclization of glutamate derivatives, which leads to proline biosynthesis [PMID 12633501]. Indeed in mammals, L-glutamate-5-semialdehyde can spontaneously cyclize to (S)-1-pyrroline-5-carboxylate, an intermediate in L-proline biosynthesis I. In lower organisms that lack the nitric oxide biosynthesis II (mammals) and urea cycle, ornithine participates in the de novo biosynthesis of L-arginine. About this Pathway This pathway describes the de novo biosynthesis of L-ornithine from 2-oxoglutarate which occurs in the mitochondria. L-glutamate is formed from 2-oxoglutarate within the mitochondrial matrix by the mitochondrial glutamate dehydrogenases [PMID 8207021]. L-glutamate is then converted to L-glutamate-5-semialdehyde by mitochondrial δ-1-pyrroline-5-carboxylate synthase [PMID 8761662]. The conversion of L-glutamate-5-semialdehyde to L-ornithine occurs within the mitochondrial lumen by ornithine aminotransferase [PMID 2507357]. At this point, L-ornithine can enter either nitric oxide biosynthesis II (mammals) or urea cycle to synthesize L-arginine.
